Organism: Halorubrum aidingense JCM 13560. Proteins placed by automatic annotation (unreviewed entries).

Sub-pathway: 5-phospho-alpha-D-ribose 1-diphosphate from D-ribose 5-phosphate (route I)
Step 1 of 1: ribose-phosphate diphosphokinase (EC 2.7.6.1). Genes: prs (C461_10156, M0PA11)
  D-ribose 5-phosphate + ATP = 5-phospho-alpha-D-ribose 1-diphosphate + AMP + H(+) [RHEA:15609]

Pathway: 5-phospho-alpha-D-ribose 1-diphosphate biosynthesis (metabolic intermediate biosynthesis) in Halorubrum aidingense JCM 13560.
